Nucleotide excision repair - Zootermopsis nevadensis (dampwood termite)
KEGG pathway zne03420
Organism: Zootermopsis nevadensis (dampwood termite) (Eukaryotes > Animals > Insects > other Insecta)
The steps and any description are KEGG's general ones. This genome's genes are matched to them by orthology.
Class: Genetic Information Processing > Replication and repair

Genes
- Roc1a (110832453): RING-box protein 1A isoform X1 [K03868; EC 2.3.2.32]
- Cul4 (110841214): LOW QUALITY PROTEIN: cullin-4A [K10609]
- pic (110837897): DNA damage-binding protein 1 isoform X1 [K10610]
- Xpc (110826833): DNA repair protein complementing XP-C cells homolog isoform X1 [K10838]
- Rad23 (110833508): UV excision repair protein RAD23 homolog B isoform X1 [K10839]
- 110829968: DNA excision repair protein ERCC-8-like [K10570]
- 110837615: DNA excision repair protein ERCC-6-like isoform X1 [K10841]
- 110830215: UV-stimulated scaffold protein A-like [K23720]
- Polr2A (110829047): DNA-directed RNA polymerase II subunit RPB1 [K03006; EC 2.7.7.6]
- Polr2B (110831776): DNA-directed RNA polymerase II subunit RPB2 [K03010; EC 2.7.7.6]
- Polr2C (110834145): DNA-directed RNA polymerase II subunit RPB3 isoform X1 [K03011]
- Polr2E (110827350): DNA-directed RNA polymerases I, II, and III subunit RPABC1 isoform X1 [K03013]
- Polr2F (110834923): DNA-directed RNA polymerases I, II, and III subunit RPABC2 [K03014]
- Polr2G (110832177): DNA-directed RNA polymerase II subunit RPB7 [K03015]
- Polr2H (110827651): DNA-directed RNA polymerases I, II, and III subunit RPABC3 isoform X1 [K03016]
- Polr2I (110828974): DNA-directed RNA polymerase II subunit RPB9 [K03017]
- Polr2J (110827505): DNA-directed RNA polymerase II subunit RPB11 [K03008]
- Polr2M (110832190): DNA-directed RNA polymerase II subunit GRINL1A [K21987]
- Cdk7 (110838088): cyclin-dependent kinase 7 isoform X1 [K02202; EC 2.7.11.22, 2.7.11.23]
- Mat1 (110832376): CDK-activating kinase assembly factor MAT1 [K10842]
- CycH (110838956): cyclin-H isoform X1 [K06634]
- hay (110837999): DNA excision repair protein haywire [K10843; EC 5.6.2.4]
- Xpd (110835521): TFIIH basal transcription factor complex helicase XPD subunit [K10844; EC 5.6.2.3]
- Tfb1 (110830077): general transcription factor IIH subunit 1 isoform X1 [K03141]
- Ssl1 (110840592): general transcription factor IIH subunit 2 isoform X1 [K03142]
- Tfb4 (110826726): general transcription factor IIH subunit 3 isoform X1 [K03143]
- mrn (110832778): general transcription factor IIH subunit 4 [K03144]
- mus201 (110837468): DNA repair protein complementing XP-G cells homolog [K10846]
- Xpac (110835101): DNA repair protein complementing XP-A cells homolog [K10847]
- RPA1 (110835820): replication protein A 70 kDa DNA-binding subunit [K07466]
- RPA2 (110836080): replication protein A 32 kDa subunit [K10739]
- 110832858: replication protein A 14 kDa subunit-like [K10740]
- mei-9 (110833523): DNA repair endonuclease XPF [K10848; EC 3.1.-.-]
- Ercc1 (110837252): DNA excision repair protein ERCC-1 [K10849]
- PolD1 (110838407): DNA polymerase delta catalytic subunit isoform X1 [K02327; EC 2.7.7.7]
- PolD2 (110834496): DNA polymerase delta subunit 2 [K02328]
- 110832871: DNA polymerase delta subunit 3 isoform X1 [K03504]
- PolE1 (110831436): LOW QUALITY PROTEIN: DNA polymerase epsilon catalytic subunit A [K02324; EC 2.7.7.7]
- PolE2 (110840472): DNA polymerase epsilon subunit 2 [K02325; EC 2.7.7.7]
- Chrac-14 (110828788): DNA polymerase epsilon subunit 3 [K02326; EC 2.7.7.7]
- 110832709: DNA polymerase epsilon subunit 4-like [K03506; EC 2.7.7.7]
- PCNA (110837311): proliferating cell nuclear antigen [K04802]
- Gnf1 (110829725): replication factor C subunit 1 isoform X1 [K10754]
- RfC4 (110827428): replication factor C subunit 2 [K10755]
- 110827278: replication factor C subunit 4 [K10755]
- RfC3 (110831206): replication factor C subunit 5 isoform X1 [K10756]
- RfC38 (110841512): replication factor C subunit 3 [K10756]
- DNAlig1 (110828947): DNA ligase 1 isoform X1 [K10747; EC 6.5.1.1, 6.5.1.6, 6.5.1.7]
